Methionine and cysteine metabolism in Brachyspira aalborgi W1
Subsystem of AGORA2 Brachyspira aalborgi W1, a genome-scale metabolic model of Brachyspira aalborgi W1, version 2.01. It holds 16 reactions and 11 genes.

reaction | equation | compartment | EC | gene rule | PMID
Methyltransferase | 5 Methyltetrahydropteroyltri L glutamate + S-Adenosyl-L-homocysteine + H+ <-> S-Adenosyl-L-methionine + Tetrahydropteroyltri L glutamate | cytosol | 2.1.1.- | Brachyspira_aalborgi_W1__.RAST.CDS.1232 | -
S-adenosylhomocysteine nucleosidase reversible | S-Adenosyl-L-homocysteine + H2O <-> Adenine + S-Ribosyl-L-homocysteine | cytosol | 3.2.2.9 | Brachyspira_aalborgi_W1__.RAST.CDS.441 and Brachyspira_aalborgi_W1__.RAST.CDS.441 | -
S-ribosylhomocysteine cleavage enzyme | S-Ribosyl-L-homocysteine -> 4,5-dihydroxy-2,3-pentanedione + L-homocysteine | cytosol | 4.4.1.21 | - | -
O-Acetyl-L-homoserine acetate-lyase | O-Acetyl-L-homoserine + Reduced thioredoxin + thiosulfate(2-) <-> Acetate + H+ + L-homocysteine + Sulfite + Oxidized thioredoxin | cytosol | 2.5.1.49 | Brachyspira_aalborgi_W1__.RAST.CDS.2057 | -
cysteine synthase (Thiosulfate) | O-Acetyl-L-serine + Reduced thioredoxin + thiosulfate(2-) <-> Acetate + L-cysteine + H+ + Sulfite + Oxidized thioredoxin | cytosol | 2.5.1.47 | Brachyspira_aalborgi_W1__.RAST.CDS.1912 | -
Cysteine Desulfhydrase | L-cysteine + H2O -> Hydrogen sulfide + Ammonium + Pyruvate | cytosol | 4.4.1.1 | Brachyspira_aalborgi_W1__.RAST.CDS.759 | -
O-acetylhomoserine (thiol)-lyase | O-Acetyl-L-homoserine + Hydrogen sulfide -> Acetate + H+ + L-homocysteine | cytosol | 2.5.1.49 | Brachyspira_aalborgi_W1__.RAST.CDS.2057 | -
5-MethyltetrahydrofolateL-homocysteine S-methyltransferase | 5-Methyltetrahydrofolate + L-homocysteine <-> H+ + L-methionine + 5,6,7,8-Tetrahydrofolate | cytosol | 2.1.1.13 | Brachyspira_aalborgi_W1__.RAST.CDS.1119 or Brachyspira_aalborgi_W1__.RAST.CDS.1120 | -
Methionine Adenosyltransferase | ATP + H2O + L-methionine -> S-Adenosyl-L-methionine + phosphate + Diphosphate | cytosol | 2.5.1.6 | Brachyspira_aalborgi_W1__.RAST.CDS.1789 | -
L-methionine-S-oxide reductase, reversible | L-Methionine Sulfoxide + Reduced thioredoxin <-> H2O + L-methionine + Oxidized thioredoxin | cytosol | 1.8.4.13, 1.8.4.14 | Brachyspira_aalborgi_W1__.RAST.CDS.1914 | -
5 methyltetrahydropteroyltriglutamate homocysteine S methyltransferase | 5 Methyltetrahydropteroyltri L glutamate + L-homocysteine -> L-methionine + Tetrahydropteroyltri L glutamate | cytosol | 2.1.1.14 | Brachyspira_aalborgi_W1__.RAST.CDS.1232 | -
cysteine synthase | O-Acetyl-L-serine + Hydrogen sulfide -> Acetate + L-cysteine + H+ | cytosol | 2.5.1.47 | Brachyspira_aalborgi_W1__.RAST.CDS.1912 | -
O-succinylhomoserine lyase (H2S), irreversible | Hydrogen sulfide + O-Succinyl-L-homoserine -> H+ + L-homocysteine + Succinate | cytosol | 4.2.99.9 | Brachyspira_aalborgi_W1__.RAST.CDS.2057 | -
Cystathionine G-Lyase | L-cystathionine + H2O -> 2-Oxobutanoate + L-cysteine + Ammonium | cytosol | 4.4.1.1 | Brachyspira_aalborgi_W1__.RAST.CDS.759 | -
homoserine O-trans-acetylase | Acetyl-CoA + L-homoserine <-> O-Acetyl-L-homoserine + CoA | cytosol | 2.3.1.31 | Brachyspira_aalborgi_W1__.RAST.CDS.1819 | -
Serine acetyltransferase (EC 2.3.1.30) | Acetyl-CoA + L-serine -> O-Acetyl-L-serine + CoA | cytosol | 2.3.1.30 | Brachyspira_aalborgi_W1__.RAST.CDS.1913 | -

Genes: Brachyspira_aalborgi_W1__.RAST.CDS.1232, Brachyspira_aalborgi_W1__.RAST.CDS.441, Brachyspira_aalborgi_W1__.RAST.CDS.2057, Brachyspira_aalborgi_W1__.RAST.CDS.759, Brachyspira_aalborgi_W1__.RAST.CDS.1912, Brachyspira_aalborgi_W1__.RAST.CDS.1819, Brachyspira_aalborgi_W1__.RAST.CDS.1789, Brachyspira_aalborgi_W1__.RAST.CDS.1914, Brachyspira_aalborgi_W1__.RAST.CDS.1119, Brachyspira_aalborgi_W1__.RAST.CDS.1120, Brachyspira_aalborgi_W1__.RAST.CDS.1913